GMP biosynthesis in Defluviitalea raffinosedens

Class: Purine metabolism. Proteins placed by automatic annotation (unreviewed entries).

Sub-pathway: GMP from XMP (L-Gln route)
Step 1 of 1: GMP synthase (glutamine-hydrolyzing) (EC 6.3.5.2). Genes: guaA (GND95_11480, A0A7C8LCI4)
  XMP + L-glutamine + ATP + H2O = GMP + L-glutamate + AMP + diphosphate + 2 H(+) [RHEA:11680]
